phenylpropanoid biosynthesis

Organism: Camellia sinensis
Source: TeaCyc enzyme list, placed on PMN pathways by enzyme name (computationally predicted pathway/genome database)

Steps:
1. 4-coumarate + coenzyme A + ATP => (E)-4-coumaroyl-CoA + AMP + diphosphate (EC 6.2.1.12; 4-COUMARATE--COA-LIGASE-RXN)
   enzyme: 4-coumarate--CoA ligase, encoded by CSS0021080, CSS0002477, CSS0003013, CSS0003736, CSS0006766, CSS0011741, CSS0016246
2. L-quinate + (E)-4-coumaroyl-CoA => trans-5-O-(4-coumaroyl)-D-quinate + coenzyme A (EC 2.3.1.133; RXN-2601)
   no enzyme is linked to this step in the database
3. H+ + trans-5-O-(4-coumaroyl)-D-quinate + dioxygen + NADPH => chlorogenate + H2O + NADP+ (EC 1.14.13.36; 1.14.13.36-RXN)
   enzyme: trans-5-O-(4-coumaroyl)-D-quinate,NADPH:oxygen oxidoreductase (3-hydroxylating), encoded by CSS0041122, CSS0047168, CSS0036767
4. chlorogenate + coenzyme A <=> (E)-caffeoyl-CoA + L-quinate (EC 2.3.1; RXN-2622)
   no enzyme is linked to this step in the database
5. shikimate + (E)-4-coumaroyl-CoA => 4-coumaroylshikimate + coenzyme A (EC 2.3.1.133; 2.3.1.133-RXN)
   enzyme: shikimate O-hydroxycinnamoyltransferase, encoded by CSS0019978, CSS0041100, CSS0020139, CSS0041729, CSS0021528, CSS0042989, CSS0022361, CSS0043671, CSS0044465, CSS0024220, CSS0003946, CSS0026004, CSS0006029, CSS0028240, CSS0028768, CSS0012876, CSS0044752, CSS0047091, CSS0036550, CSS0050031, CSS0050396, CSS0037648, CSS0017010
   follows step 1
6. 4-coumaroylshikimate + NADPH + dioxygen + H+ => 5-O-caffeoylshikimate + NADP+ + H2O (EC 1.14.13.36; RXN-2581)
   enzyme: p-coumaroyl ester 3'-hydroxylase, encoded by CSS0041122, CSS0047168, CSS0036767
7. 5-O-caffeoylshikimate + coenzyme A => (E)-caffeoyl-CoA + shikimate (EC 2.3.1; RXN-2621)
   no enzyme is linked to this step in the database
8. S-adenosyl-L-methionine + (E)-caffeoyl-CoA => H+ + feruloyl-CoA + S-adenosyl-L-homocysteine (EC 2.1.1.104; CAFFEOYL-COA-O-METHYLTRANSFERASE-RXN)
   enzyme: caffeoyl-CoA O-methyltransferase, encoded by CSS0041417, CSS0043057, CSS0022508, CSS0001900, CSS0004270, CSS0006234, CSS0008360, CSS0028496, CSS0037002, CSS0019223
   follows step 4
9. H+ + feruloyl-CoA + NADPH => coniferaldehyde + NADP+ + coenzyme A (EC 1.2.1.44; RXN-1106)
   enzyme: Cinnamoyl-CoA reductase, encoded by CSS0041041, CSS0020720, CSS0043823, CSS0043953, CSS0003991, CSS0026887, CSS0026943, CSS0007933, CSS0009155, CSS0029155, CSS0031353, CSS0012795, CSS0046517, CSS0035249
   enzyme: cinnamoyl-CoA reductase, encoded by CSS0022167, CSS0043634, CSS0005516
10. H+ + coniferaldehyde + NADPH + dioxygen => 5-hydroxy-coniferaldehyde + NADP+ + H2O (EC 1.14.13; RXN-1142)
   enzyme: coniferyl aldehyde 5-hydroxylase, encoded by CSS0000373, CSS0003650, CSS0016008
11. S-adenosyl-L-methionine + 5-hydroxy-coniferaldehyde => H+ + S-adenosyl-L-homocysteine + sinapaldehyde (EC 2.1.1.68; RXN-1143)
   no enzyme is linked to this step in the database
12. sinapaldehyde + NADPH + H+ => sinapyl alcohol + NADP+ (EC 1.1.1.195; RXN-1125)
   enzyme: Cinnamyl-alcohol dehydrogenase, encoded by CSS0019615, CSS0041368, CSS0041626, CSS0020757, CSS0042565, CSS0042629, CSS0043201, CSS0043263, CSS0022145, CSS0044203, CSS0000336, CSS0000348, CSS0000588, CSS0000892, CSS0001049, CSS0024039, CSS0001634, CSS0024300, CSS0001956, CSS0002334, CSS0025189, CSS0025319, CSS0003645, CSS0025469, CSS0004200, CSS0004788, CSS0005057, CSS0005259, CSS0026469, CSS0005983, CSS0006306, CSS0027491, CSS0008260, CSS0028004, CSS0008794, CSS0028129, CSS0030089, CSS0011489, CSS0011616, CSS0031133, CSS0031152, CSS0031337, CSS0012945, CSS0044997, CSS0045180, CSS0045293, CSS0045693, CSS0033463, CSS0046131, CSS0013748, CSS0013910, CSS0034556, CSS0014091, CSS0047317, CSS0047524, CSS0047557, CSS0035755, CSS0014922, CSS0036540, CSS0049172, CSS0036955, CSS0049932, CSS0015947, CSS0016418, CSS0038085, CSS0038260, CSS0038293, CSS0017491, CSS0018026, CSS0018190, CSS0039486, CSS0018681
13. coniferaldehyde + NADPH + H+ => coniferyl alcohol + NADP+ (EC 1.1.1.195, 1.1.1.194; RXN-2602)
   enzyme: Cinnamyl-alcohol dehydrogenase, encoded by CSS0019615, CSS0041368, CSS0041626, CSS0020757, CSS0042565, CSS0042629, CSS0043201, CSS0043263, CSS0022145, CSS0044203, CSS0000336, CSS0000348, CSS0000588, CSS0000892, CSS0001049, CSS0024039, CSS0001634, CSS0024300, CSS0001956, CSS0002334, CSS0025189, CSS0025319, CSS0003645, CSS0025469, CSS0004200, CSS0004788, CSS0005057, CSS0005259, CSS0026469, CSS0005983, CSS0006306, CSS0027491, CSS0008260, CSS0028004, CSS0008794, CSS0028129, CSS0030089, CSS0011489, CSS0011616, CSS0031133, CSS0031152, CSS0031337, CSS0012945, CSS0044997, CSS0045180, CSS0045293, CSS0045693, CSS0033463, CSS0046131, CSS0013748, CSS0013910, CSS0034556, CSS0014091, CSS0047317, CSS0047524, CSS0047557, CSS0035755, CSS0014922, CSS0036540, CSS0049172, CSS0036955, CSS0049932, CSS0015947, CSS0016418, CSS0038085, CSS0038260, CSS0038293, CSS0017491, CSS0018026, CSS0018190, CSS0039486, CSS0018681
   follows step 9
14. (E)-4-coumaroyl-CoA + NADPH + H+ => 4-coumaraldehyde + NADP+ + coenzyme A (EC 1.2.1.44; RXN-1101)
   enzyme: coumaroyl coenzyme A reductase, encoded by CSS0020300, CSS0018968, CSS0040278
   follows step 1
15. 4-coumaraldehyde + NADPH + H+ => 4-coumaryl alcohol + NADP+ (EC 1.1.1.195; RXN-1102)
   enzyme: Cinnamyl-alcohol dehydrogenase, encoded by CSS0019615, CSS0041368, CSS0041626, CSS0020757, CSS0042565, CSS0042629, CSS0043201, CSS0043263, CSS0022145, CSS0044203, CSS0000336, CSS0000348, CSS0000588, CSS0000892, CSS0001049, CSS0024039, CSS0001634, CSS0024300, CSS0001956, CSS0002334, CSS0025189, CSS0025319, CSS0003645, CSS0025469, CSS0004200, CSS0004788, CSS0005057, CSS0005259, CSS0026469, CSS0005983, CSS0006306, CSS0027491, CSS0008260, CSS0028004, CSS0008794, CSS0028129, CSS0030089, CSS0011489, CSS0011616, CSS0031133, CSS0031152, CSS0031337, CSS0012945, CSS0044997, CSS0045180, CSS0045293, CSS0045693, CSS0033463, CSS0046131, CSS0013748, CSS0013910, CSS0034556, CSS0014091, CSS0047317, CSS0047524, CSS0047557, CSS0035755, CSS0014922, CSS0036540, CSS0049172, CSS0036955, CSS0049932, CSS0015947, CSS0016418, CSS0038085, CSS0038260, CSS0038293, CSS0017491, CSS0018026, CSS0018190, CSS0039486, CSS0018681

Genes (138): CSS0021080, CSS0002477, CSS0003013, CSS0003736, CSS0006766, CSS0011741, CSS0016246, CSS0041122, CSS0047168, CSS0036767, CSS0019978, CSS0041100, CSS0020139, CSS0041729, CSS0021528, CSS0042989, CSS0022361, CSS0043671, CSS0044465, CSS0024220, CSS0003946, CSS0026004, CSS0006029, CSS0028240, CSS0028768, CSS0012876, CSS0044752, CSS0047091, CSS0036550, CSS0050031, CSS0050396, CSS0037648, CSS0017010, CSS0041417, CSS0043057, CSS0022508, CSS0001900, CSS0004270, CSS0006234, CSS0008360, CSS0028496, CSS0037002, CSS0019223, CSS0041041, CSS0020720, CSS0022167, CSS0043634, CSS0043823, CSS0043953, CSS0003991, CSS0005516, CSS0026887, CSS0026943, CSS0007933, CSS0009155, CSS0029155, CSS0031353, CSS0012795, CSS0046517, CSS0035249, CSS0000373, CSS0003650, CSS0016008, CSS0019615, CSS0041368, CSS0041626, CSS0020757, CSS0042565, CSS0042629, CSS0043201, CSS0043263, CSS0022145, CSS0044203, CSS0000336, CSS0000348, CSS0000588, CSS0000892, CSS0001049, CSS0024039, CSS0001634, CSS0024300, CSS0001956, CSS0002334, CSS0025189, CSS0025319, CSS0003645, CSS0025469, CSS0004200, CSS0004788, CSS0005057, CSS0005259, CSS0026469, CSS0005983, CSS0006306, CSS0027491, CSS0008260, CSS0028004, CSS0008794, CSS0028129, CSS0030089, CSS0011489, CSS0011616, CSS0031133, CSS0031152, CSS0031337, CSS0012945, CSS0044997, CSS0045180, CSS0045293, CSS0045693, CSS0033463, CSS0046131, CSS0013748, CSS0013910, CSS0034556, CSS0014091, CSS0047317, CSS0047524, CSS0047557, CSS0035755, CSS0014922, CSS0036540, CSS0049172, CSS0036955, CSS0049932, CSS0015947, CSS0016418, CSS0038085, CSS0038260, CSS0038293, CSS0017491, CSS0018026, CSS0018190, CSS0039486, CSS0018681, CSS0020300, CSS0018968, CSS0040278

Identifier: PWY-361
Synonyms: monolignol biosynthesis; monolignols biosynthesis; lignin biosynthesis
Pathway class: Lignin Biosynthesis; Secondary Cell Wall
Linked pathways: NADPH -> (S)-malate + NADP+ => pyruvate + CO2 + NADPH; sinapaldehyde -> ferulate and sinapate biosynthesis; coniferaldehyde -> monolignol glucosides biosynthesis -> ferulate and sinapate biosynthesis; 4-coumarate -> phenylpropanoid biosynthesis, initial reactions
Evidence in the reference record: experimental
References: PMID 14503002, 11960740

Summary (from the reference record of this pathway):
Lignin is a three dimensional polymer of phenylpropanoid alcohols (monolignols). Lignin is always associated with cell wall cellulose and hemicellulose, and provides mechanical rigidity to plant-supporting and plant-conducting tissues. There are three monolignols, p-coumaryl alcohol, coniferyl alcohol, and sinapyl alcohol. The relative amounts of these monolignols found in lignin show plant specificity. Gymnosperm lignins contain mainly coniferyl alcohol, angiosperm lignins contain both coniferyl alcohol and sinapyl alcohol, whereas all three types of monolignols are found within lignins of grasses. The transport of monolignols to the cell wall and their lignification to lignin is poorly understood. These events possibly involve glucosylation. Lignification is possibly catalyzed by peroxidase. In the past decade, the lignin biosynthesis pathway has been redrawn several times based on new genetic and biochemical evidences. The pathway depicted here only illustrates the major routes to lignin monomers.
